L-tryptophan biosynthesis in Pseudomonas moraviensis

Class: Amino-acid biosynthesis. Proteins placed by automatic annotation (unreviewed entries).

Sub-pathway: L-tryptophan from chorismate
Step 1 of 5: anthranilate synthase (EC 4.1.3.27). Genes: trpE (CKQ80_16705, A0A2A2PN43)
  chorismate + L-glutamine = anthranilate + pyruvate + L-glutamate + H(+) [RHEA:21732]
Step 2 of 5: anthranilate phosphoribosyltransferase (EC 2.4.2.18). Genes: trpD (CKQ80_16720, A0A2A2PNB7)
  N-(5-phospho-beta-D-ribosyl)anthranilate + diphosphate = 5-phospho-alpha-D-ribose 1-diphosphate + anthranilate [RHEA:11768]
Step 3 of 5: phosphoribosylanthranilate isomerase (EC 5.3.1.24). Genes: trpF (CKQ80_24220, A0A2A2PS35)
  N-(5-phospho-beta-D-ribosyl)anthranilate = 1-(2-carboxyphenylamino)-1-deoxy-D-ribulose 5-phosphate [RHEA:21540]
Step 4 of 5: indole-3-glycerol-phosphate synthase (EC 4.1.1.48). Genes: trpC (CKQ80_16725, A0A2A2PN35)
  1-(2-carboxyphenylamino)-1-deoxy-D-ribulose 5-phosphate + H(+) = (1S,2R)-1-C-(indol-3-yl)glycerol 3-phosphate + CO2 + H2O [RHEA:23476]
Step 5 of 5: tryptophan synthase (EC 4.2.1.20). Genes: trpA (CKQ80_13220, A0A2A2PKN1), trpB (CKQ80_13225, A0A2A2PLB4)
  (1S,2R)-1-C-(indol-3-yl)glycerol 3-phosphate + L-serine = D-glyceraldehyde 3-phosphate + L-tryptophan + H2O [RHEA:10532]
